Organism: Escherichia coli W
Category: Metabolite Pathway / Metabolic
Propagated by homology from SMP0000957

## Reactions among these elements
1.  (2Z)-2-aminobut-2-enoate => 2-iminobutanoate
2. 2-iminobutanoate + Water + Hydrogen Ion => Ammonium + 2-Ketobutyric acid

## Compounds and other labels in the diagram
 (2Z)-2-aminobut-2-enoate; 2-iminobutanoate; 2-Ketobutyric acid; 2-Methylcitric acid; 4Fe-4S; Adenosine diphosphate; Adenosine monophosphate; Adenosine triphosphate; Adenosylcobalamin; Ammonium; Carbon dioxide; cis-2-Methylaconitate; Coenzyme A; Formic acid; Hydrogen Ion; L-Threonine; Magnesium; Methylisocitric acid; Methylmalonyl-CoA; Oxalacetic acid; Phosphate; propanoyl phosphate; Propionic acid; Propionyl-CoA; Pyrophosphate; Pyruvic acid; Succinic acid; Succinyl-CoA; Water

## Description
Starting from L-threonine, this compound is deaminated through a threonine deaminase resulting in a hydrogen ion, a water molecule and a (2z)-2-aminobut-2-enoate. The latter compound then isomerizes to a 2-iminobutanoate, This compound then reacts spontaneously with hydrogen ion and a water molecule resulting in a ammonium and a 2-Ketobutyric acid. The latter compound interacts with CoA through a pyruvate formate-lyase / 2-ketobutyrate formate-lyase resulting in a formic acid and a propionyl-CoA. Propionyl-CoA can then be processed either into a 2-methylcitric acid or into a propanoyl phosphate. Propionyl-CoA interacts with oxalacetic acid and a water molecule through a 2-methylcitrate synthase resulting in a hydrogen ion, a CoA and a 2-Methylcitric acid.The latter compound is dehydrated through a 2-methylcitrate dehydratase resulting in a water molecule and cis-2-methylaconitate. The latter compound is then dehydrated by a bifunctional aconitate hydratase 2 and 2-methylisocitrate dehydratase resulting in a water molecule and methylisocitric acid. The latter compound is then processed by 2-methylisocitrate lyase resulting in a release of succinic acid and pyruvic acid. Succinic acid can then interact with a propionyl-CoA through a propionyl-CoA:succinate CoA transferase resulting in a propionic acid and a succinyl CoA. Succinyl-CoA is then isomerized through a methylmalonyl-CoA mutase resulting in a methylmalonyl-CoA. This compound is then decarboxylated through a methylmalonyl-CoA decarboxylase resulting in a release of Carbon dioxide and Propionyl-CoA. Propionyl-CoA interacts with a phosphate through a phosphate acetyltransferase / phosphate propionyltransferase resulting in a CoA and a propanoyl phosphate. Propionyl-CoA can react with a phosphate through a phosphate acetyltransferase / phosphate propionyltransferase resulting in a CoA and a propanoyl phosphate. The latter compound is then dephosphorylated through a ADP driven acetate kinase/propionate kinase protein complex resulting in an ATP and Propionic acid. Propionic acid can be processed by a reaction with CoA through a ATP-driven propionyl-CoA synthetase resulting in a pyrophosphate, an AMP and a propionyl-CoA.

## References
PMID 2473940, PMID 3315862, PMID 3550695, PMID 18245285

Pathway: Propanoate Metabolism (SMP0445773)